Tricarboxylic acid cycle in Spathaspora passalidarum NRRL Y-27907

Class: Carbohydrate metabolism. Proteins placed by automatic annotation (unreviewed entries).

Sub-pathway: succinate from succinyl-CoA (ligase route)
Step 1 of 1: succinate--CoA ligase (ADP-forming) (EC 6.2.1.5). Genes: SPAPADRAFT_57716 (G3AGZ4), LSC2 (SPAPADRAFT_134214, G3AHG0)
  succinate + ATP + CoA = succinyl-CoA + ADP + phosphate [RHEA:17661]

Sub-pathway: fumarate from succinate (eukaryal route)
Step 1 of 1: succinate dehydrogenase (EC 1.3.5.1). Genes: SPAPADRAFT_58964 (G3AET4), SPAPADRAFT_145961 (G3AFV4), SPAPADRAFT_59621 (G3AHM7)
  a quinone + succinate = fumarate + a quinol [RHEA:40523]
